Organism: Sporosarcina pasteurii. Proteins placed by automatic annotation (unreviewed entries).

Sub-pathway: 1,4-dihydroxy-2-naphthoate from chorismate
Step 2 of 7: 2-succinyl-5-enolpyruvyl-6-hydroxy-3-cyclohexene-1-carboxylic-acid synthase (EC 2.2.1.9). Genes: menD (NCTC4822_02495, A0A380C804)
  isochorismate + 2-oxoglutarate + H(+) = 5-enolpyruvoyl-6-hydroxy-2-succinyl-cyclohex-3-ene-1-carboxylate + CO2 [RHEA:25593]
Step 3 of 7: 2-succinyl-6-hydroxy-2,4-cyclohexadiene-1-carboxylate synthase (EC 4.2.99.20). Genes: menH (NCTC4822_02494, A0A380CAC4)
  5-enolpyruvoyl-6-hydroxy-2-succinyl-cyclohex-3-ene-1-carboxylate = (1R,6R)-6-hydroxy-2-succinyl-cyclohexa-2,4-diene-1-carboxylate + pyruvate [RHEA:25597]
Step 4 of 7: o-succinylbenzoate synthase (EC 4.2.1.113). Genes: menC_1 (NCTC4822_01998, A0A380C1H1)
  (1R,6R)-6-hydroxy-2-succinyl-cyclohexa-2,4-diene-1-carboxylate = 2-succinylbenzoate + H2O [RHEA:10196]
Step 5 of 7: o-succinylbenzoate--CoA ligase (EC 6.2.1.26). Genes: menE (NCTC4822_02492, A0A380C836)
  2-succinylbenzoate + ATP + CoA = 2-succinylbenzoyl-CoA + AMP + diphosphate [RHEA:17009]
Step 6 of 7: 1,4-dihydroxy-2-naphthoyl-CoA synthase (EC 4.1.3.36). Genes: menB (NCTC4822_02493, A0A380C7Z3)
  2-succinylbenzoyl-CoA + H(+) = 1,4-dihydroxy-2-naphthoyl-CoA + H2O [RHEA:26562]

Not placed at a step:
Other members. Genes: menC_2 (NCTC4822_02491, A0A380C7Y3)

Pathway: 1,4-dihydroxy-2-naphthoate biosynthesis (quinol/quinone metabolism) in Sporosarcina pasteurii.
